One subsystem of EMBL GEMs Nisaea denitrificans DSM 18348, a genome-scale metabolic model of Nisaea denitrificans DSM 18348: 4 reactions and 2 genes.
The model file names no subsystems; reactions are grouped by the subsystem or pathway that their identifiers have in BiGG, VMH, KEGG or MetaCyc, so a group may be only a fragment of its pathway.

- Betaine aldehyde + H2O + Nicotinamide adenine dinucleotide => Glycine betaine + 2 H+ + Nicotinamide adenine dinucleotide - reduced in the cytosol. Betaine-aldehyde dehydrogenase (EC 1.2.1.8), encoded by WP_028464521.1 or WP_028465554.1.
- Glycine betaine + L-Homocysteine => L-Methionine + N,N-Dimethylglycine in the cytosol. Betaine-homocysteine S-methyltransferase (EC 2.1.1.5), no gene assigned.
- Flavin adenine dinucleotide oxidized + H2O + N,N-Dimethylglycine <=> Flavin adenine dinucleotide reduced + Formaldehyde + Sarcosine in the cytosol. DMGDH, no gene assigned.
- Glycine + H+ + Lipoylprotein => CO2 + S Aminomethyldihydrolipoylprotein in the cytosol. Glycine-cleavage complex (EC 1.4.4.2), no gene assigned.

Subsystem: Glycine, serine and threonine metabolism